Purine and Pyrimidine Biosynthesis in Helicobacter jaachi MIT 09 6949
Subsystem of EMBL GEMs Helicobacter jaachi MIT 09 6949, a genome-scale metabolic model of Helicobacter jaachi MIT 09 6949. It holds 17 reactions and 16 genes.
The model file names no subsystems; reactions are grouped by the subsystem or pathway that their identifiers have in BiGG, VMH, KEGG or MetaCyc, so a group may be only a fragment of its pathway.

- L-Aspartate + GTP + IMP -> N6-(1,2-Dicarboxyethyl)-AMP + GDP + 2 H+ + Phosphate in the cytosol. Adenylosuccinate synthase (EC 6.3.4.4), encoded by WP_034352894.1.
- N6-(1,2-Dicarboxyethyl)-AMP <-> AMP + Fumarate in the cytosol. Adenylsuccinate lyase (EC 4.3.2.2), encoded by WP_034354181.1.
- (S)-2-[5-Amino-1-(5-phospho-D-ribosyl)imidazole-4-carboxamido]succinate <-> 5-Amino-1-(5-Phospho-D-ribosyl)imidazole-4-carboxamide + Fumarate in the cytosol. Adenylosuccinate lyase (EC 4.3.2.2), encoded by WP_034354181.1.
- 10-Formyltetrahydrofolate + 5-Amino-1-(5-Phospho-D-ribosyl)imidazole-4-carboxamide <-> 5-Formamido-1-(5-phospho-D-ribosyl)imidazole-4-carboxamide + 5,6,7,8-Tetrahydrofolate in the cytosol. Phosphoribosylaminoimidazolecarboxamide formyltransferase (EC 2.1.2.3), encoded by WP_034355165.1.
- H2O + IMP <-> 5-Formamido-1-(5-phospho-D-ribosyl)imidazole-4-carboxamide in the cytosol. IMP cyclohydrolase (EC 3.5.4.10), encoded by WP_034355165.1.
- 10-Formyltetrahydrofolate + N1-(5-Phospho-D-ribosyl)glycinamide <-> N2-Formyl-N1-(5-phospho-D-ribosyl)glycinamide + H+ + 5,6,7,8-Tetrahydrofolate in the cytosol. Phosphoribosylglycinamide formyltransferase (EC 2.1.2.2), encoded by WP_034355201.1.
- ATP + N2-Formyl-N1-(5-phospho-D-ribosyl)glycinamide + L-Glutamine + H2O -> ADP + 2-(Formamido)-N1-(5-phospho-D-ribosyl)acetamidine + L-Glutamate + H+ + Phosphate in the cytosol. Phosphoribosylformylglycinamidine synthase (EC 6.3.5.3), encoded by WP_034356140.1.
- ATP + 2-(Formamido)-N1-(5-phospho-D-ribosyl)acetamidine -> ADP + 5-amino-1-(5-phospho-D-ribosyl)imidazole + 2 H+ + Phosphate in the cytosol. Phosphoribosylaminoimidazole synthase (EC 6.3.3.1), encoded by WP_034352660.1.
- L-Aspartate + Carbamoyl phosphate -> N-Carbamoyl-L-aspartate + H+ + Phosphate in the cytosol. Aspartate carbamoyltransferase (EC 2.1.3.2), encoded by WP_034356942.1.
- (S)-Dihydroorotate + H2O <-> N-Carbamoyl-L-aspartate + H+ in the cytosol. Dihydroorotase (EC 3.5.2.3), encoded by WP_034352276.1 and WP_034354983.1.
- H2O + IMP + NAD+ -> H+ + NADH + Xanthosine 5'-phosphate in the cytosol. IMP dehydrogenase (EC 1.1.1.205), encoded by WP_034354433.1.
- ATP + L-Glutamine + H2O + Xanthosine 5'-phosphate -> AMP + L-Glutamate + GMP + 2 H+ + Diphosphate in the cytosol. GMP synthase (EC 6.3.5.2), encoded by WP_034355216.1.
- H+ + Orotidine 5'-phosphate -> CO2 + UMP in the cytosol. Orotidine-5'-phosphate decarboxylase (EC 4.1.1.23), encoded by WP_034355813.1.
- Orotidine 5'-phosphate + Diphosphate <-> Orotate + 5-Phospho-alpha-D-ribose 1-diphosphate in the cytosol. Orotate phosphoribosyltransferase (EC 2.4.2.10), encoded by WP_034354900.1.
- L-Glutamine + H2O + 5-Phospho-alpha-D-ribose 1-diphosphate -> L-Glutamate + Diphosphate + 5-Phospho-beta-D-ribosylamine in the cytosol. Glutamine phosphoribosyldiphosphate amidotransferase (EC 2.4.2.14), encoded by WP_034355182.1.
- ATP + Glycine + 5-Phospho-beta-D-ribosylamine <-> ADP + N1-(5-Phospho-D-ribosyl)glycinamide + H+ + Phosphate in the cytosol. Phosphoribosylglycinamide synthase (EC 6.3.4.13), encoded by WP_034352395.1.
- 5-amino-1-(5-phospho-D-ribosyl)imidazole-4-carboxylate + L-Aspartate + ATP -> (S)-2-[5-Amino-1-(5-phospho-D-ribosyl)imidazole-4-carboxamido]succinate + ADP + H+ + Phosphate in the cytosol. Phosphoribosylaminoimidazolesuccinocarboxamide synthase (EC 6.3.2.6), encoded by WP_034356147.1.